# Folate transport and metabolism - Methanothermobacter marburgensis
KEGG pathway mmg04981
Organism: Methanothermobacter marburgensis (Prokaryotes > Archaea > Methanobacteriota > Methanothermobacter)
Genes are placed on KEGG's reference pathway by orthology. The organism may not use every step.
Class: Organismal Systems > Digestive system

Genes
- MTBMA_c06530: 5-formyltetrahydrofolate cyclo-ligase-related protein [K01934; EC 6.3.3.2]
- glyA (MTBMA_c17670): serine hydroxymethyltransferase [K00600; EC 2.1.2.1]
- thyA (MTBMA_c11700): thymidylate synthase [K00560; EC 2.1.1.45]
